homospermidine biosynthesis

Organism: Volvox carteri
Source: VcarteriCyc enzyme list, placed on PMN pathways by enzyme name (computationally predicted pathway/genome database)

Reaction steps:
1. spermidine + putrescine => sym-homospermidine + propane-1,3-diamine (EC 2.5.1.44, 2.5.1.45; 2.5.1.45-RXN)
   enzyme: spermidine:putrescine 4-aminobutyltransferase (propane-1,3-diamine-forming), encoded by Vocar.0045s0053

Genes (1): Vocar.0045s0053

Identifier: PWY-5907
Synonyms: polyamine biosynthesis; triaminic polyamine biosynthesis
Pathway class: homospermidine biosynthesis
Evidence in the reference record: computational

Summary (from the reference record of this pathway):
sym-homospermidine is an uncommon triaminic polyamine found in bacteria, fungi, higher plants as well as amphibians, arthropods and mammalian tissues. The biosynthetic pathway has recently been worked out in higher plants with the isolation of the enzyme homospermidine synthase [PMID 10476066]. The homospermidine synthase enzyme catalyzes the first biosynthetic step in pyrrolizidine alkaloids (PA) found in certain angiosperm families. homospermidine synthase detected in PA producing plants catalyzes the formation of the polyamine sym-homospermidine, the unique precursor of necine base moiety of all PA's representing 1-hydroxmethylpyrrolizidine derivatives [PMID 17320124]. In Nicotiana tabacum and Senecio, it has been demonstrated that the HSS enzyme evolved from deoxyhypusine synthase and possessed all the enzyme characteristics except it had lost the ability to bind elF5A [PMID 10542236]. The deoxyhypusine synthase enzyme however was able to carry out both sym-homospermidine as well as hypusine biosynthesis.
